EMBL GEMs Aliiglaciecola lipolytica E3: Glutamate metabolism
Organism: Aliiglaciecola lipolytica E3
5 reactions and 7 genes.
The model file names no subsystems; reactions are grouped by the subsystem or pathway that their identifiers have in BiGG, VMH, KEGG or MetaCyc, so a group may be only a fragment of its pathway.

1. Glutaminase, EC 6.3.5.5
   L-Glutamine + H2O → L-Glutamate + Ammonium  (periplasm)
   Genes: WP_008844749.1

2. Glutamine synthetase, EC 6.3.1.2
   ATP + L-Glutamate + Ammonium → ADP + L-Glutamine + H+ + Phosphate  (cytosol)
   Genes: WP_008844841.1

3. Glutaminase, EC 6.3.5.5
   L-Glutamine + H2O → L-Glutamate + Ammonium  (cytosol)
   Genes: WP_008844084.1 or WP_008846378.1

4. Glutamate dehydrogenase  NAD, EC 1.4.1.4
   L-Glutamate + H2O + NAD+ → 2-Oxoglutarate + H+ + NADH + Ammonium  (cytosol)
   Genes: WP_008844623.1

5. Glutamate synthase (NADPH), EC 1.4.1.13
   2-Oxoglutarate + L-Glutamine + H+ + NADPH → 2 L-Glutamate + NADP+  (cytosol)
   Genes: WP_008844874.1 and WP_008844875.1